Organism: Rattus norvegicus (translated from human by orthology)

Regulation collected from pathway and interaction resources:
- A6I6F4 activates [this gene product] [DOMINO, HINT, InnateDB, IntAct, SPIKE; PMID 17891140, 24056303]
- Cdk5 (Cyclin-dependent kinase 5) acts on [this gene product] [REACH, dbPTM; PMID 28302665, 21499257]
- Src (Proto-oncogene tyrosine-protein kinase Src) activates [this gene product] [PhosphoSite, Wang, iPTMnet; PMID 18474606]
- Foxp3 regulates transcription of [this gene product] [HTRIdb; PMID 20554955]
- Binding partners, no direction known: A0A8I5Y0T0 [HuRI, IntAct; PMID 32296183, 32814053]; Adam15 [DOMINO, SPIKE; PMID 16374509]; Arfip2 [HuRI, IntAct; PMID 32296183, 32814053]; B2DBD9 [InnateDB, Lit-BM-17; PMID 21988832]; Coq8a [HINT, HuRI, IntAct; PMID 25910212, 32296183, 32814053]; Cul2 [SPIKE; PMID 20562859]; F7FHP6 [HuRI, IntAct; PMID 32296183, 32814053]; Htatip2 [HINT, HuRI, Lit-BM-17; PMID 21252234]; Ric8a [HuRI, IntAct; PMID 32296183, 32814053]; [this gene product] [HINT, HPRD, HuRI, IntAct, Lit-BM-17; PMID 11161816, 20562859, 30217970, 33086035, 23414517, 25416956, 32296183, 19805544]; Sh3glb2 [HINT, HPRD, HuRI, IntAct, Lit-BM-17; PMID 11161816, 20562859, 30217970, 33961781, 35271311, 23414517, 25416956, 27107012, 32296183, 32814053]; Syngr3 [HuRI, IntAct; PMID 32296183, 32814053]; Syp [HuRI, IntAct; PMID 32296183, 32814053]; Tfip11 [HuRI, IntAct; PMID 25416956, 31515488, 32296183]; Usp7 [SPIKE; PMID 20562859]

Target: Sh3glb1
Identifier: A0A8I6AKY2